MapMan bin: Phytohormone action > ethylene > perception and signal transduction
Species: Panicum hallii
Database: MapMan bin assignment (PLAZA 5.0)
Identifier: 11.5.2
Parent bin: Phytohormone action > ethylene
Child terms with annotated genes: Phytohormone action > ethylene > perception and signal transduction > receptor protein (ETR/ERS) (5); Phytohormone action > ethylene > perception and signal transduction > receptor regulatory factor (RTE/RTH) (3); Phytohormone action > ethylene > perception and signal transduction > receptor regulatory factor (TRP1) (1); Phytohormone action > ethylene > perception and signal transduction > signal modulator (ARGOS) (10); Phytohormone action > ethylene > perception and signal transduction > signal transducer EIN2 kinase (CTR1) (2); Phytohormone action > ethylene > perception and signal transduction > signal transducer (EIN2) (4); Phytohormone action > ethylene > perception and signal transduction > EIN2-stabilizing factor (MHZ3) (1); Phytohormone action > ethylene > perception and signal transduction > signal transducer (EIN3/EIL) (7); Phytohormone action > ethylene > perception and signal transduction > EIN3-substrate-adaptor of SCF ubiquitin protein ligase complex (EBF) (2)

Phytohormone action > ethylene > perception and signal transduction > receptor protein (ETR/ERS) (5):
Pahal.1G086700, Pahal.1G451800, Pahal.2G397300, Pahal.3G124200, Pahal.9G124500

Phytohormone action > ethylene > perception and signal transduction > receptor regulatory factor (RTE/RTH) (3):
- Pahal.3G198300
- Pahal.5G185000
- Pahal.9G049100

Phytohormone action > ethylene > perception and signal transduction > receptor regulatory factor (TRP1) (1):
- Pahal.9G213000

Phytohormone action > ethylene > perception and signal transduction > signal modulator (ARGOS) (10):
- Pahal.5G014600
- Pahal.5G063100
- Pahal.6G012200
- Pahal.3G298550
- Pahal.1G271500
- Pahal.3G059300
- Pahal.7G163500
- Pahal.8G067500
- Pahal.5G014500
- Pahal.3G277300

Phytohormone action > ethylene > perception and signal transduction > signal transducer EIN2 kinase (CTR1) (2):
- Pahal.1G251900
- Pahal.2G129500

Phytohormone action > ethylene > perception and signal transduction > signal transducer (EIN2) (4):
- Pahal.2G029900
- Pahal.9G125500
- Pahal.9G125600
- Pahal.9G125700

Phytohormone action > ethylene > perception and signal transduction > EIN2-stabilizing factor (MHZ3) (1):
Pahal.4G348700

Phytohormone action > ethylene > perception and signal transduction > signal transducer (EIN3/EIL) (7):
Pahal.1G278400, Pahal.2G090800, Pahal.2G313400, Pahal.2G492800, Pahal.6G260200, Pahal.7G174800, Pahal.9G482400

Phytohormone action > ethylene > perception and signal transduction > EIN3-substrate-adaptor of SCF ubiquitin protein ligase complex (EBF) (2):
- Pahal.1G077100
- Pahal.4G088600
